Lipopolysaccharide biosynthesis - Chlamydia crocodili
KEGG pathway ccrd00540
Organism: Chlamydia crocodili (Prokaryotes > Bacteria > Chlamydiota > Chlamydia)
Derived from the reference map by orthology, which does not show that the pathway is active here.
Only part of this genome's gene assignments is listed here.
Class: Metabolism > Glycan biosynthesis and metabolism

Lipopolysaccharide (LPS) is the major component of the outer membrane of Gram-negative bacteria consisting of three domains: a hydrophobic anchor called lipid A, a non-repeating core oligosaccharide (OS) and a repetitive glycan polymer called O-antigen or O-polysaccharide (O-PS). The enzymes for the biosynthesis of lipid A are well conserved among Gram-negative bacterial species. The core OS connecting lipid A with O-antigen is divided into inner and outer parts. Five core types, K-12 and R1-R4, are identified in Escherichia coli, with the common inner part composed of Kdo (ketodeoxyoctulosonic acid) and Hep (heptose) residues and the outer part made of various sugar residues. O-antigen is the most variable part used for serotyping of pathogenic Escherichia coli, where about 170 types are known. All three domains are involved in toxicity, pathogenicity, antimicrobial resistance and other activities.

KDO2-lipid A biosynthesis, Raetz pathway, LpxL-LpxM type (module M00060, partly present):
1) UDP-N-acetyl-alpha-D-glucosamine => UDP-3-O-(3-hydroxytetradecanoyl)-N-acetylglucosamine. (3R)-3-Hydroxytetradecanoyl-[acyl-carrier protein] + UDP-N-acetyl-alpha-D-glucosamine <=> Acyl-carrier protein + UDP-3-O-(3-hydroxytetradecanoyl)-N-acetylglucosamine (R04567, EC 2.3.1.129). Catalysed by UDP-N-acetylglucosamine acyltransferase: lpxA (H9Q19_02875).
2) UDP-3-O-(3-hydroxytetradecanoyl)-N-acetylglucosamine => UDP-3-O-(3-hydroxytetradecanoyl)-D-glucosamine. UDP-3-O-(3-hydroxytetradecanoyl)-N-acetylglucosamine + H2O <=> UDP-3-O-(3-hydroxytetradecanoyl)-D-glucosamine + Acetate (R04587, EC 3.5.1.108). Catalysed by UDP-3-O-[3-hydroxymyristoyl] N-acetylglucosamine deacetylase: H9Q19_02865.
3) UDP-3-O-(3-hydroxytetradecanoyl)-D-glucosamine => UDP-2,3-bis(3-hydroxytetradecanoyl)glucosamine. UDP-3-O-(3-hydroxytetradecanoyl)-D-glucosamine + (3R)-3-Hydroxytetradecanoyl-[acyl-carrier protein] <=> UDP-2,3-bis(3-hydroxytetradecanoyl)glucosamine + Acyl-carrier protein (R04550, EC 2.3.1.191). Catalysed by UDP-3-O-[3-hydroxymyristoyl] glucosamine N-acyltransferase: lpxD (H9Q19_04890).
4) UDP-2,3-bis(3-hydroxytetradecanoyl)glucosamine => Lipid X. Reaction R04549.
5) UDP-2,3-bis(3-hydroxytetradecanoyl)glucosamine + Lipid X => Lipid A disaccharide. UDP-2,3-bis(3-hydroxytetradecanoyl)glucosamine + Lipid X <=> UDP + Lipid A disaccharide (R04606, EC 2.4.1.182). Catalysed by lipid-A-disaccharide synthase: lpxB (H9Q19_01235).
6) Lipid A disaccharide => 2,3,2'3'-Tetrakis(3-hydroxytetradecanoyl)-D-glucosaminyl-1,6-beta-D-glucosamine 1,4'-bisphosphate. ATP + Lipid A disaccharide <=> ADP + 2,3,2'3'-Tetrakis(3-hydroxytetradecanoyl)-D-glucosaminyl-1,6-beta-D-glucosamine 1,4'-bisphosphate (R04657, EC 2.7.1.130). Catalysed by tetraacyldisaccharide 4'-kinase: H9Q19_03545.
7) 2,3,2'3'-Tetrakis(3-hydroxytetradecanoyl)-D-glucosaminyl-1,6-beta-D-glucosamine 1,4'-bisphosphate => 3-Deoxy-D-manno-octulosonyl-lipid IV(A). 2,3,2'3'-Tetrakis(3-hydroxytetradecanoyl)-D-glucosaminyl-1,6-beta-D-glucosamine 1,4'-bisphosphate + CMP-3-deoxy-D-manno-octulosonate <=> 3-Deoxy-D-manno-octulosonyl-lipid IV(A) + CMP (R04658, EC 2.4.99.12). Catalysed by 3-deoxy-D-manno-octulosonic-acid transferase: waaA (H9Q19_00230).
8) 3-Deoxy-D-manno-octulosonyl-lipid IV(A) => KDO2-lipid IVA. 3-Deoxy-D-manno-octulosonyl-lipid IV(A) + CMP-3-deoxy-D-manno-octulosonate <=> KDO2-lipid IVA + CMP (R05074, EC 2.4.99.13). Catalysed by 3-deoxy-D-manno-octulosonic-acid transferase: waaA.
9) KDO2-lipid IVA => Lauroyl-KDO2-lipid IV(A). Dodecanoyl-[acyl-carrier protein] + KDO2-lipid IVA <=> Lauroyl-KDO2-lipid IV(A) + Acyl-carrier protein (R05146, EC 2.3.1.241). Catalysed by Kdo2-lipid IVA lauroyltransferase/acyltransferase: H9Q19_00570.
10) Lauroyl-KDO2-lipid IV(A) => KDO2-lipid A. Reaction R05075.

Further reactions:
  Octadecanoyl-[acyl-carrier protein] + H. pylori KDO2-lipid IVA <=> Stearoyl-KDO2-lipid IVA + Acyl-carrier protein (R12193, EC 2.3.1.-). Catalysed by Kdo2-lipid IVA lauroyltransferase/acyltransferase: H9Q19_00570.
  3-Deoxy-D-manno-octulosonyl-lipid IV(A) + CMP-3-deoxy-D-manno-octulosonate <=> Di[3-deoxy-D-manno-octulosonyl]-lipid IV(A) + CMP (R06285, EC 2.4.99.13). Catalysed by 3-deoxy-D-manno-octulosonic-acid transferase: waaA.
